Gut microbiome atlas model msp_0480: Galactose metabolism
Organism: unclassified Lachnospiraceae (metagenomic species pangenome msp_0480)
18 reactions.
The model file names no subsystems; reactions are grouped by the subsystem or pathway that their identifiers have in BiGG, VMH, KEGG or MetaCyc, so a group may be only a fragment of its pathway.

- UDP-glucose <-> UDP-galactose in the cytosol. UDPglucose 4-epimerase (EC 5.1.3.2), no gene assigned.
- UDP-galactose <-> UDP-D-galacto-1,4-furanose in the cytosol. UDP-D-galactopyranose furanomutase (EC 5.4.99.9), no gene assigned.
- H2O + Galactosylglycerol -> Glycerol + Galactose in the cytosol. Galactosylglycerol galactohydrolase (EC 3.2.1.22), no gene assigned.
- H2O + Galactinol -> Galactose + L-Inositol in the cytosol. 1-alpha-D-Galactosyl-myo-inositol galactohydrolase (EC 3.2.1.22), no gene assigned.
- Sucrose + Galactinol <-> L-Inositol + Melitose in the cytosol. 1-alpha-D-Galactosyl-myo-inositol:sucrose (EC 2.4.1.82), no gene assigned.
- H2O + Melitose -> Sucrose + Galactose in the cytosol. Raffinose galactohydrolase (EC 3.2.1.22), no gene assigned.
- H2O + Sucrose -> D-Glucose + D-Fructose in the cytosol. alpha-D-Glucoside glucohydrolase (EC 3.2.1.20, 3.2.1.26, 3.2.1.48), no gene assigned.
- H2O + Melitose -> D-Fructose + Melibiose in the cytosol. Raffinose fructohydrolase (EC 3.2.1.26), no gene assigned.
- H2O + Melibiose -> D-Glucose + Galactose in the cytosol. alpha-D-Glucoside glucohydrolase (EC 3.2.1.20, 3.2.1.22), no gene assigned.
- H2O + Epimelibiose -> Galactose + D-Mannose in the cytosol. Epimelibiose galactohydrolase (EC 3.2.1.22), no gene assigned.
- H2O + Melibiitol -> Galactose + Sorbitol in the cytosol. Melibiitol galactohydrolase (EC 3.2.1.22), no gene assigned.
- ATP + D-Tagatose 6-phosphate -> ADP + D-Tagatose 1,6-biphosphate in the cytosol. ATP:D-tagatose-6-phosphate 1-phosphotransferase (EC 2.7.1.11, 2.7.1.144, 2.7.1.145, 2.7.1.56), no gene assigned.
- ITP + D-Tagatose 6-phosphate <-> IDP + D-Tagatose 1,6-biphosphate in the cytosol. ITP:D-Tagatose 6-phosphate 1-phosphotransferase (EC 2.7.1.11), no gene assigned.
- CTP + D-Tagatose 6-phosphate -> CDP + D-Tagatose 1,6-biphosphate in the cytosol. CTP:D-Tagatose 6-phosphate 1-phosphotransferase (EC 2.7.1.11), no gene assigned.
- UTP + D-Tagatose 6-phosphate -> UDP + D-Tagatose 1,6-biphosphate in the cytosol. UTP:D-Tagatose 6-phosphate 1-phosphotransferase (EC 2.7.1.11), no gene assigned.
- H2O + Stachyose -> Galactose + Melitose in the cytosol. a-galactosidase (stachyose) (EC 3.2.1.22), no gene assigned.
- H2O + Stachyose -> D-Fructose + Manninotriose in the cytosol. Stachyose fructohydrolase (EC 3.2.1.26), no gene assigned.
- H2O + Manninotriose -> Galactose + Melibiose in the cytosol. rxn03838 (EC 3.2.1.22), no gene assigned.